A KEGG organism pathway
Organism: Bifidobacterium angulatum (Prokaryotes > Bacteria > Actinomycetota > Bifidobacterium)
The steps and any description are KEGG's general ones. This genome's genes are matched to them by orthology.

Reaction sequence 1
1) L-Aspartate => 4-Phospho-L-aspartate. ATP + L-Aspartate <=> ADP + 4-Phospho-L-aspartate (R00480, EC 2.7.2.4). Catalysed by aspartate kinase: BBAG_1368.
2) 4-Phospho-L-aspartate => L-Aspartate 4-semialdehyde. L-Aspartate 4-semialdehyde + Orthophosphate + NADP+ <=> 4-Phospho-L-aspartate + NADPH + H+ (R02291, EC 1.2.1.11). Catalysed by aspartate-semialdehyde dehydrogenase: BBAG_1366.
3) L-Aspartate 4-semialdehyde <=> L-Homoserine. L-Homoserine + NAD+ <=> L-Aspartate 4-semialdehyde + NADH + H+ (R01773, EC 1.1.1.3). Catalysed by homoserine dehydrogenase: BBAG_0124. Alternatively: L-Homoserine + NADP+ <=> L-Aspartate 4-semialdehyde + NADPH + H+ (R01775, EC 1.1.1.3). Catalysed by homoserine dehydrogenase: BBAG_0124.
4) L-Homoserine => O-Phospho-L-homoserine. ATP + L-Homoserine <=> ADP + O-Phospho-L-homoserine (R01771, EC 2.7.1.39). Catalysed by homoserine kinase: BBAG_0125.
5) O-Phospho-L-homoserine => L-Threonine. O-Phospho-L-homoserine + H2O <=> L-Threonine + Orthophosphate (R01466, EC 4.2.3.1). Catalysed by threonine synthase: BBAG_1077.

Reaction sequence 2
1) 3-Phospho-D-glycerate <=> 3-Phosphonooxypyruvate. 3-Phospho-D-glycerate + NAD+ <=> 3-Phosphonooxypyruvate + NADH + H+ (R01513, EC 1.1.1.95). Catalysed by D-3-phosphoglycerate dehydrogenase / 2-oxoglutarate reductase: BBAG_0498.
2) 3-Phosphonooxypyruvate <=> O-Phospho-L-serine. O-Phospho-L-serine + 2-Oxoglutarate <=> 3-Phosphonooxypyruvate + L-Glutamate (R04173, EC 2.6.1.52). Catalysed by phosphoserine aminotransferase: BBAG_1282.
3) O-Phospho-L-serine => L-Serine. O-Phospho-L-serine + H2O <=> L-Serine + Orthophosphate (R00582, EC 3.1.3.3). Catalysed by phosphoserine phosphatase: BBAG_0450.

Further reactions
L-Serine => Pyruvate. L-Serine <=> Pyruvate + Ammonia (R00220, EC 4.3.1.19). Catalysed by threonine dehydratase: BBAG_0024.
L-Serine + L-Homocysteine => L-Cystathionine. L-Serine + L-Homocysteine <=> L-Cystathionine + H2O (R01290, EC 4.2.1.22). Catalysed by cystathionine beta-synthase: BBAG_0433.
Dihydrolipoylprotein => Lipoylprotein. Dihydrolipoylprotein + NAD+ <=> Lipoylprotein + NADH + H+ (R03815, EC 1.8.1.4). Catalysed by dihydrolipoyl dehydrogenase: BBAG_1110.
L-Threonine <=> Glycine. L-Threonine <=> Glycine + Acetaldehyde (R00751, EC 4.1.2.48). Catalysed by threonine aldolase: BBAG_0482.
Glycine <=> L-Allothreonine. L-Allothreonine <=> Glycine + Acetaldehyde (R06171, EC 4.1.2.48). Catalysed by threonine aldolase: BBAG_0482.
L-Threonine => 2-Oxobutanoate. L-Threonine <=> 2-Oxobutanoate + Ammonia (R00996, EC 4.3.1.19). Catalysed by threonine dehydratase: BBAG_0024.
L-Serine => L-Cysteine. L-Serine + Hydrogen sulfide <=> L-Cysteine + H2O (R00891, EC 4.2.1.22). Catalysed by cystathionine beta-synthase: BBAG_0433.
L-Serine => L-Tryptophan. L-Serine + Indoleglycerol phosphate <=> L-Tryptophan + D-Glyceraldehyde 3-phosphate + H2O (R02722, EC 4.2.1.20). Catalysed by tryptophan synthase alpha chain: BBAG_0832; tryptophan synthase beta chain: BBAG_0833.
D-Glycerate => 2-Phospho-D-glycerate. D-Glycerate + ATP <=> 2-Phospho-D-glycerate + ADP (R08572, EC 2.7.1.165). Catalysed by glycerate 2-kinase: BBAG_1204.
2-Phospho-D-glycerate <=> 3-Phospho-D-glycerate (R01518, EC 5.4.2.11). Catalysed by 2,3-bisphosphoglycerate-dependent phosphoglycerate mutase: BBAG_1288.

Other genes on the map
BBAG_1264: glycine cleavage system H protein [K02437]

The pathway described above: Glycine, serine and threonine metabolism - Bifidobacterium angulatum
KEGG pathway bang00260
Class: Metabolism > Amino acid metabolism

Modules complete in this genome
Serine biosynthesis, glycerate-3P => serine (M00020)
Threonine biosynthesis, aspartate => homoserine => threonine (M00018)
